Clusters of the STRING functional association network
Organism: Nelumbo nucifera

Patatin-like phospholipase: LOC104591875, LOC104596754, LOC104596496, LOC104605807, LOC104605831, LOC104602630, LOC104605794, LOC104605818, LOC104606918, LOC104607550, LOC104612078
Rubredoxin, and Patatin-like phospholipase: LOC104591875, LOC104596496, LOC104605807, LOC104607550, LOC104612078
DESIGUAL/Modifying wall lignin-1/2: LOC104585750, LOC104586458, LOC104588892, LOC104603938, LOC104604940, LOC104610301
Hsp20/alpha crystallin family, and Cro/C1-type helix-turn-helix domain: LOC104585845, LOC104585749, LOC104586650, LOC104592442, LOC104594018, LOC104590851, LOC104592244, LOC104592981, LOC104600682, LOC104600279, LOC104600474, LOC104600625, LOC104607800, LOC104607836, LOC104608468, LOC104611040, LOC104607385, LOC104607802, LOC104607838, LOC109114165, LOC104587566, LOC104598537, LOC104602326, LOC104609367
Hsp20/alpha crystallin family, and Cro/C1-type helix-turn-helix domain: LOC104585845, LOC104585749, LOC104586650, LOC104592442, LOC104594018, LOC104592244, LOC104592981, LOC104600682, LOC104600279, LOC104600474, LOC104600625, LOC104608468, LOC104611040, LOC104607385, LOC109114165, LOC104587566, LOC104598537, LOC104602326, LOC104609367
Gamma-tubulin complex, and PPR repeat: LOC104586084, LOC104588748, LOC104586419, LOC104589655, LOC104592551, LOC104591140, LOC104588786, LOC104593248, LOC104594593, LOC104597579, LOC104598312, LOC104600309, LOC104598934, LOC104596847, LOC104600971, LOC104601128, LOC104601679, LOC104597727, LOC104600283, LOC104603406, LOC104604116, LOC104603949, LOC104605058, LOC104605978, LOC104607403, LOC104608934, LOC104606901, LOC104611015, LOC104607783, LOC104607821, LOC104610312, LOC104607686, LOC104607879, LOC104612403, LOC104612460, LOC104612619, LOC104593974, LOC104601649, LOC104607362, LOC109115736, LOC109115839
Mixed, incl. Gamma-tubulin complex, and Mitochondrial mRNA modification: LOC104586084, LOC104588748, LOC104586419, LOC104589655, LOC104591140, LOC104588786, LOC104594593, LOC104597579, LOC104598312, LOC104600309, LOC104598934, LOC104596847, LOC104600971, LOC104601128, LOC104597727, LOC104603406, LOC104604116, LOC104603949, LOC104605058, LOC104605978, LOC104607403, LOC104606901, LOC104611015, LOC104607783, LOC104607879, LOC104612619, LOC104593974, LOC104601649, LOC104607362, LOC109115736
Mixed, incl. Gamma-tubulin complex, and Mitochondrial mRNA modification: LOC104586084, LOC104586419, LOC104591140, LOC104588786, LOC104594593, LOC104597579, LOC104598312, LOC104600309, LOC104598934, LOC104596847, LOC104601128, LOC104597727, LOC104604116, LOC104603949, LOC104605058, LOC104605978, LOC104607403, LOC104611015, LOC104607783, LOC104612619, LOC104593974, LOC104601649, LOC109115736
Gamma-tubulin complex, and Regulation of phragmoplast microtubule organization: LOC104586084, LOC104586419, LOC104591140, LOC104597579, LOC104598312, LOC104600309, LOC104598934, LOC104601128, LOC104597727, LOC104604116, LOC104603949, LOC104605978, LOC104607403, LOC104611015, LOC104593974
Mixed, incl. Heat shock protein 21-like, and Heat shock protein HSP14.7/HSP23.5/HSP23.6-like: LOC104592442, LOC104592981, LOC104600474, LOC104600625, LOC104608468, LOC104611040, LOC104587566, LOC104598537, LOC104602326, LOC104609367
Gamma-tubulin complex: LOC104586084, LOC104591140, LOC104597579, LOC104598312, LOC104600309, LOC104598934, LOC104601128, LOC104604116, LOC104603949, LOC104611015
Gamma-tubulin complex component protein: LOC104586084, LOC104591140, LOC104597579, LOC104598934, LOC104603949
Mixed, incl. Heat shock protein 21-like, and Heat shock protein HSP14.7/HSP23.5/HSP23.6-like: LOC104592442, LOC104600625, LOC104611040, LOC104598537, LOC104609367
Mixed, incl. Pentatricopeptide repeat-containing protein PPR5-like, and Pentacotripeptide-repeat region of PRORP: LOC104588786, LOC104596847, LOC104605058, LOC104607783, LOC104601649, LOC109115736
Pentacotripeptide-repeat region of PRORP, and PPR repeat: LOC104601679, LOC104600283, LOC104610312, LOC104607686, LOC104612460, LOC109115839
Mixed, incl. Pentacotripeptide-repeat region of PRORP, and HAT (Half-A-TPR) repeat: LOC104587009, LOC104588083, LOC104588668, LOC104590394, LOC104589309, LOC104595081, LOC104598764, LOC104599100, LOC104600230, LOC104600378, LOC104602338, LOC104598481, LOC104603841, LOC104603737, LOC104601410, LOC104602861, LOC104607006, LOC104606343, LOC104610800, LOC104610353, LOC109113866
Mixed, incl. Pentacotripeptide-repeat region of PRORP, and Chloroplast RNA processing: LOC104587009, LOC104588083, LOC104590394, LOC104589309, LOC104595081, LOC104599100, LOC104600230, LOC104598481, LOC104603841, LOC104601410, LOC104602861, LOC104607006, LOC104606343, LOC104610800, LOC104610353
Pentatricopeptide repeat-containing protein PPR5-like, and Pentacotripeptide-repeat region of PRORP: LOC104587009, LOC104589309, LOC104598481, LOC104603841, LOC104607006, LOC104606343, LOC104610800
Chloroplast RNA processing, and PPR repeat: LOC104588083, LOC104595081, LOC104600230, LOC104602861, LOC104610353
Pentacotripeptide-repeat region of PRORP, and E motif: LOC104587503, LOC104586410, LOC104596906, LOC104602651, LOC104607823
Mixed, incl. Pentatricopeptide repeat-containing protein At1g15510-like, and Mitochondrial mRNA modification: LOC104589136, LOC104590858, LOC104599453, LOC104596800, LOC104589064
Mixed, incl. Smr domain, and RNA stabilization: LOC104589450, LOC104595550, LOC104593381, LOC104598276, LOC104594237, LOC104597723, LOC104598104, LOC104602079, LOC104603144, LOC104604521, LOC104603336, LOC104607144, LOC104607128, LOC104607218, LOC104609069, LOC104612989, LOC104610392
Smr domain, and RNA stabilization: LOC104589450, LOC104593381, LOC104598276, LOC104598104, LOC104602079, LOC104603144, LOC104603336, LOC104607218, LOC104609069, LOC104610392
Mixed, incl. rRNA primary transcript binding, and RNA stabilization: LOC104589450, LOC104593381, LOC104598276, LOC104607218, LOC104610392
Mixed, incl. Mitochondria-nucleus signaling pathway, and Pentatricopeptide repeat-containing protein At1g15510-like: LOC104589832, LOC104589513, LOC104595913, LOC104597000, LOC104600696, LOC104599607, LOC104611417
Mostly uncharacterized, incl. Receptor-like cytosolic serine/threonine-protein kinase RBK1/2/STUNTED, and Pentatricopeptide repeat-containing protein BIR6-like: LOC104590072, LOC104590750, LOC104588564, LOC104593070, LOC104592294, LOC104590677, LOC104592413, LOC104598823, LOC104598602, LOC104599220, LOC104601627, LOC104608085, LOC104609614, LOC104607733, LOC104608229, LOC104592410, LOC104613513
Mixed, incl. Pentatricopeptide repeat-containing protein BIR6-like, and Mitochondrial RNA modification: LOC104588564, LOC104593070, LOC104598823, LOC104598602, LOC104608229, LOC104613513
Mixed, incl. Cro/C1-type helix-turn-helix domain, and Heat shock factor: LOC104585845, LOC104585749, LOC104586650, LOC104594018, LOC104592244, LOC104600682
Mixed, incl. Receptor-like cytosolic serine/threonine-protein kinase RBK1/2/STUNTED, and mRNA stabilization: LOC104590072, LOC104592294, LOC104590677, LOC104608085, LOC104609614, LOC104607733, LOC104592410
Mixed, incl. E+ motif, and Mitochondrial RNA processing: LOC104593861, LOC104599032, LOC104602217, LOC104608378, LOC104609966, LOC104610649, LOC104610983, LOC104610004, LOC104612817, LOC104612412
Pentacotripeptide-repeat region of PRORP, and Pentatricopeptide repeat-containing protein At4g14850-like, plant: LOC104593861, LOC104599032, LOC104610983, LOC104612817, LOC104612412
E motif: LOC104595935, LOC104604386, LOC104609147, LOC104609197, LOC104598343
Cytidine to uridine editing, and E+ motif: LOC104591077, LOC104607508, LOC104608137, LOC104591854, LOC109113870
Mostly uncharacterized, incl. Regulation of mitochondrial RNA catabolic process, and Pentatricopeptide repeat-containing protein At1g15510-like: LOC104590146, LOC104595957, LOC104597592, LOC104600223, LOC104602909, LOC104603030, LOC104599572, LOC104603331, LOC104607020, LOC104611491, LOC104611180, LOC104611278, LOC104594631, LOC104612458
Mixed, incl. Pentatricopeptide repeat-containing protein At1g15510-like, and Pentacotripeptide-repeat region of PRORP: LOC104590146, LOC104597592, LOC104599572, LOC104594631, LOC104612458
Regulation of mitochondrial RNA catabolic process, and Pentatricopeptide repeat-containing protein At4g14850-like, plant: LOC104595957, LOC104600223, LOC104603030, LOC104607020, LOC104611278
Mixed, incl. Protein BREVIS RADIX-like, and ESC/E(Z) complex: LOC104593896, LOC104596368, LOC104599005, LOC104599824, LOC104605964, LOC104610338, LOC104612890, LOC109114134, LOC104599612, LOC104606753
Mixed, incl. Protein BREVIS RADIX-like, and ESC/E(Z) complex: LOC104599005, LOC104610338, LOC104612890, LOC109114134, LOC104606753
Mixed, incl. Chloroplast RNA modification, and E+ motif: LOC104586514, LOC104592301, LOC104595963, LOC104600234, LOC104599546, LOC104600351, LOC104609454, LOC104612295, LOC104611689, LOC104603570
E+ motif, and PPR repeat: LOC104592301, LOC104600234, LOC104599546, LOC104609454, LOC104603570
